1702285.3 (emmamglass/ProbioticsAndWomensHealth): Starch and sucrose metabolism
Organism: Intestinimonas gabonensis
6 reactions and 12 genes.
The model file names no subsystems; reactions are grouped by the subsystem or pathway that their identifiers have in BiGG, VMH, KEGG or MetaCyc, so a group may be only a fragment of its pathway.
The model names genes by KEGG entries, such as aarg:Aargi30884_05980. These are probably homologs, not this organism's own genes.

reaction | equation | compartment | EC | gene rule | PMID
beta-D-Glucose 1-phosphate 1,6-phosphomutase | beta-D-Glucose 1-phosphate <-> beta-D-Glucose 6-phosphate | cytosol | 5.4.2.6 | aarg:Aargi30884_05980 | -
1,4-alpha-D-Glucan:orthophosphate alpha-D-glucosyltransferase | Glucose-1-phosphate + Amylose <-> Starch + Phosphate | cytosol | 2.4.1.1 | paeh:H70357_10230 or fpla:A4U99_07540 or cgo:Corgl_1213 or rgn:RGna_08520 or fpla:A4U99_04245 or theu:HPC62_18380 | -
D-Glucoside glucohydrolase | D-Glucoside + H2O <-> D-Glucose + ROH | cytosol | 3.2.1.21 | ttu:TERTU_3750 or noa:BKM31_32915 | -
Cellobiose Glucohydrolase | CELB + H2O <-> 2 beta-D-Glucose | cytosol | 3.2.1.21 | ttu:TERTU_3750 or noa:BKM31_32915 | -
Cellobiose:Phosphate Alpha-D-Glucosyltransferase | Glucose-1-phosphate + beta-D-Glucose -> Phosphate + beta-Cellobiose | cytosol | 2.4.1.20 | smq:SinmeB_5763 | -
Adenosine Diphosphate Glucose Pyrophosphorylase | ATP + Glucose-1-phosphate -> ADPglucose + PPi | cytosol | 2.7.7.27 | fpla:A4U99_04255 or fpla:A4U99_04260 | -

Genes: aarg:Aargi30884_05980, paeh:H70357_10230, fpla:A4U99_07540, cgo:Corgl_1213, rgn:RGna_08520, fpla:A4U99_04245, theu:HPC62_18380, ttu:TERTU_3750, noa:BKM31_32915, fpla:A4U99_04255, fpla:A4U99_04260, smq:SinmeB_5763